Cell cycle organisation > mitosis and meiosis > meiotic recombination > meiotic crossover > class I interference-sensitive crossover pathway > SHOC1-PTD heterodimer
Oryza alta, MapMan bin assignment (PLAZA 5.0)

Identifier: 13.3.5.5.1.4
Parent bin: Cell cycle organisation > mitosis and meiosis > meiotic recombination > meiotic crossover > class I interference-sensitive crossover pathway
Child terms with annotated genes: Cell cycle organisation > mitosis and meiosis > meiotic recombination > meiotic crossover > class I interference-sensitive crossover pathway > SHOC1-PTD heterodimer > component PTD (2); Cell cycle organisation > mitosis and meiosis > meiotic recombination > meiotic crossover > class I interference-sensitive crossover pathway > SHOC1-PTD heterodimer > endonuclease component SHOC1/ZIP2 (2)

Cell cycle organisation > mitosis and meiosis > meiotic recombination > meiotic crossover > class I interference-sensitive crossover pathway > SHOC1-PTD heterodimer > component PTD (2):
GWHGAZTO036444, GWHGAZTO085347

Cell cycle organisation > mitosis and meiosis > meiotic recombination > meiotic crossover > class I interference-sensitive crossover pathway > SHOC1-PTD heterodimer > endonuclease component SHOC1/ZIP2 (2):
GWHGAZTO019744, GWHGAZTO071410
